Organism: Halopseudomonas bauzanensis. Proteins placed by automatic annotation (unreviewed entries).

Sub-pathway: agmatine from L-arginine
Step 1 of 1: arginine decarboxylase (EC 4.1.1.19). Genes: speA (SAMN04487855_0616, A0A1I4JJ88)
  L-arginine + H(+) = agmatine + CO2 [RHEA:17641]

Pathway: agmatine biosynthesis (amine and polyamine biosynthesis) in Halopseudomonas bauzanensis.
